L-cysteine biosynthesis in Pseudoblastomonas halimionae

Class: Amino-acid biosynthesis. Proteins placed by automatic annotation (unreviewed entries).

Sub-pathway: L-cysteine from L-serine
Step 2 of 2: cysteine synthase (EC 2.5.1.47). Genes: cysK (GRI68_05165, A0A6I4U551)
  O-acetyl-L-serine + hydrogen sulfide = L-cysteine + acetate [RHEA:14829]
